L-isoleucine biosynthesis in Lactobacillus helveticus DPC 4571

Class: Amino-acid biosynthesis. Proteins placed by automatic annotation (unreviewed entries).

Sub-pathway: L-isoleucine from 2-oxobutanoate
Step 4 of 4: branched-chain-amino-acid transaminase (EC 2.6.1.42). Genes: lhv_1426 (A8YVX9)
  L-isoleucine + 2-oxoglutarate = (S)-3-methyl-2-oxopentanoate + L-glutamate [RHEA:24801]
  L-valine + 2-oxoglutarate = 3-methyl-2-oxobutanoate + L-glutamate [RHEA:24813]
  L-leucine + 2-oxoglutarate = 4-methyl-2-oxopentanoate + L-glutamate [RHEA:18321]
